Target: Lpin2
Organism: Mus musculus (translated from human by orthology)
Evidence: text mining, prediction, high-throughput screens or automatic expansion of pathway diagrams; not curated as such by hand
Identifier: Q99PI5
Protein name: Phosphatidate phosphatase LPIN2

Text-mined or predicted regulation:
- Transcription factors without a cited paper, each regulates transcription of Lpin2: Cebpa, Ctcf, E2f1, Egr1, Ets1, Fos, Foxa1, Foxp1, Gata2, Gata3, Hnf4a, Mitf, Spi1, Tal1, Tfap2c [PAZAR, DoRothEA confidence D]; Cebpd, Hhex, Maf, Usf1, Usf2 [ReMap, DoRothEA confidence D]